Organism: Tsukamurella asaccharolytica. Proteins placed by automatic annotation (unreviewed entries).

Other members. Genes: pafA (FK529_06865, A0A5C5R9N6)

Pathway: protein pupylation (protein modification) in Tsukamurella asaccharolytica.
